Fatty acid biosynthesis (odd-chain) in Delphinapterus leucas
Subsystem of 9749 (GEMsforTrophicLevels), a genome-scale metabolic model of Delphinapterus leucas. It holds 29 reactions and 1 gene.

1. HMR_2227, EC 2.3.1.85
   [ACP] + propanoyl-CoA -> CoA + propanoyl-[ACP]  (cytosol)
   Genes: FASN

2. HMR_2228, EC 2.3.1.85
   H+ + malonyl-[ACP] + propanoyl-[ACP] -> [ACP] + 3-oxopentanoyl-[ACP] + CO2  (cytosol)
   Genes: FASN

3. HMR_2229, EC 2.3.1.85
   3-oxopentanoyl-[ACP] + H+ + NADPH -> 3-hydroxypentanoyl-[ACP] + NADP+  (cytosol)
   Genes: FASN

4. HMR_2230, EC 2.3.1.85
   3-hydroxypentanoyl-[ACP] -> (2E)-pentenoyl-[ACP] + H2O  (cytosol)
   Genes: FASN

5. HMR_2231, EC 2.3.1.85
   (2E)-pentenoyl-[ACP] + H+ + NADPH -> NADP+ + pentanoyl-[ACP]  (cytosol)
   Genes: FASN

6. HMR_2232, EC 2.3.1.85
   H+ + malonyl-[ACP] + pentanoyl-[ACP] -> [ACP] + 3-oxoheptanoyl-[ACP] + CO2  (cytosol)
   Genes: FASN

7. HMR_2233, EC 2.3.1.85
   3-oxoheptanoyl-[ACP] + H+ + NADPH -> 3-hydroxyheptanoyl-[ACP] + NADP+  (cytosol)
   Genes: FASN

8. HMR_2234, EC 2.3.1.85
   3-hydroxyheptanoyl-[ACP] -> (2E)-heptenoyl-[ACP] + H2O  (cytosol)
   Genes: FASN

9. HMR_2235, EC 2.3.1.85
   (2E)-heptenoyl-[ACP] + H+ + NADPH -> heptanoyl-[ACP] + NADP+  (cytosol)
   Genes: FASN

10. HMR_2236, EC 2.3.1.85
   H+ + heptanoyl-[ACP] + malonyl-[ACP] -> [ACP] + 3-oxononanoyl-[ACP] + CO2  (cytosol)
   Genes: FASN

11. HMR_2237, EC 2.3.1.85
   3-oxononanoyl-[ACP] + H+ + NADPH -> 3-hydroxynonanoyl-[ACP] + NADP+  (cytosol)
   Genes: FASN

12. HMR_2238, EC 2.3.1.85
   3-hydroxynonanoyl-[ACP] -> (2E)-nonenoyl-[ACP] + H2O  (cytosol)
   Genes: FASN

13. HMR_2239, EC 2.3.1.85
   (2E)-nonenoyl-[ACP] + H+ + NADPH -> NADP+ + nonanoyl-[ACP]  (cytosol)
   Genes: FASN

14. HMR_2240, EC 2.3.1.85
   H+ + malonyl-[ACP] + nonanoyl-[ACP] -> [ACP] + 3-oxoundecanoyl-[ACP] + CO2  (cytosol)
   Genes: FASN

15. HMR_2241, EC 2.3.1.85
   3-oxoundecanoyl-[ACP] + H+ + NADPH -> 3-hydroxyundecanoyl-[ACP] + NADP+  (cytosol)
   Genes: FASN

16. HMR_2242, EC 2.3.1.85
   3-hydroxyundecanoyl-[ACP] -> (2E)-undecenoyl-[ACP] + H2O  (cytosol)
   Genes: FASN

17. HMR_2243, EC 2.3.1.85
   (2E)-undecenoyl-[ACP] + H+ + NADPH -> NADP+ + undecanoyl-[ACP]  (cytosol)
   Genes: FASN

18. HMR_2244, EC 2.3.1.85
   H+ + malonyl-[ACP] + undecanoyl-[ACP] -> [ACP] + 3-oxotridecanoyl-[ACP] + CO2  (cytosol)
   Genes: FASN

19. HMR_2245, EC 2.3.1.85
   3-oxotridecanoyl-[ACP] + H+ + NADPH -> 3-hydroxytridecanoyl-[ACP] + NADP+  (cytosol)
   Genes: FASN

20. HMR_2246, EC 2.3.1.85
   3-hydroxytridecanoyl-[ACP] -> (2E)-tridecenoyl-[ACP] + H2O  (cytosol)
   Genes: FASN

21. HMR_2247, EC 2.3.1.85
   (2E)-tridecenoyl-[ACP] + H+ + NADPH -> NADP+ + tridecanoyl-[ACP]  (cytosol)
   Genes: FASN

22. HMR_2249, EC 2.3.1.85
   H+ + malonyl-[ACP] + tridecanoyl-[ACP] -> [ACP] + 3-oxopentadecanoyl-[ACP] + CO2  (cytosol)
   Genes: FASN

23. HMR_2250, EC 2.3.1.85
   3-oxopentadecanoyl-[ACP] + H+ + NADPH -> 3-hydroxypentadecanoyl-[ACP] + NADP+  (cytosol)
   Genes: FASN

24. HMR_2251, EC 2.3.1.85
   3-hydroxypentadecanoyl-[ACP] -> (2E)-pentadecenoyl-[ACP] + H2O  (cytosol)
   Genes: FASN

25. HMR_2252, EC 2.3.1.85
   (2E)-pentadecenoyl-[ACP] + H+ + NADPH -> NADP+ + pentadecanoyl-[ACP]  (cytosol)
   Genes: FASN

26. HMR_2254, EC 2.3.1.85
   H+ + malonyl-[ACP] + pentadecanoyl-[ACP] -> [ACP] + 3-oxoheptadecanoyl-[ACP] + CO2  (cytosol)
   Genes: FASN

27. HMR_2255, EC 2.3.1.85
   3-oxoheptadecanoyl-[ACP] + H+ + NADPH -> 3-hydroxyheptadecanoyl-[ACP] + NADP+  (cytosol)
   Genes: FASN

28. HMR_2256, EC 2.3.1.85
   3-hydroxyheptadecanoyl-[ACP] -> (2E)-heptadecenoyl-[ACP] + H2O  (cytosol)
   Genes: FASN

29. HMR_2257, EC 2.3.1.85
   (2E)-heptadecenoyl-[ACP] + H+ + NADPH -> heptadecanoyl-[ACP] + NADP+  (cytosol)
   Genes: FASN